(R)-pantothenate biosynthesis in Marivibrio halodurans

Class: Cofactor biosynthesis. Proteins placed by automatic annotation (unreviewed entries).

Sub-pathway: (R)-pantoate from 3-methyl-2-oxobutanoate
Step 2 of 2: 2-dehydropantoate 2-reductase (EC 1.1.1.169). Genes: KAJ83_02530 (A0A8J7RZE6), KAJ83_03440 (A0A8J7V1Q0)
  (R)-pantoate + NADP(+) = 2-dehydropantoate + NADPH + H(+) [RHEA:16233]
